Organism: Pararobbsia silviterrae. Proteins placed by automatic annotation (unreviewed entries).

Sub-pathway: sulfite from sulfate
Step 2 of 3: adenylyl-sulfate kinase (EC 2.7.1.25). Genes: cysC (D7S86_03990, A0A494Y8S8), cysC (D7S86_07825, A0A494YB01), cysC (D7S86_00460, A0A494YG52)
  adenosine 5'-phosphosulfate + ATP = 3'-phosphoadenylyl sulfate + ADP + H(+) [RHEA:24152]

Pathway: hydrogen sulfide biosynthesis (sulfur metabolism) in Pararobbsia silviterrae.
